Tyrosine, Tryptophan, and Phenylalanine Metabolism in Nitrospira defluvii
Subsystem of EMBL GEMs Nitrospira defluvii, a genome-scale metabolic model of Nitrospira defluvii. It holds 20 reactions and 26 genes.
The model file names no subsystems; reactions are grouped by the subsystem or pathway that their identifiers have in BiGG, VMH, KEGG or MetaCyc, so a group may be only a fragment of its pathway.

- D-Erythrose 4-phosphate + H2O + Phosphoenolpyruvate -> 2-Dehydro-3-deoxy-D-arabino-heptonate 7-phosphate + Phosphate in the cytosol. 3-deoxy-D-arabino-heptulosonate 7-phosphate synthetase (EC 2.5.1.54), encoded by WP_013247024.1 or WP_013249486.1.
- 2-Dehydro-3-deoxy-D-arabino-heptonate 7-phosphate -> 3-Dehydroquinate + Phosphate in the cytosol. 3-dehydroquinate synthase (EC 4.2.3.4), encoded by WP_013247928.1.
- 3-Dehydroquinate -> 3-Dehydroshikimate + H2O in the cytosol. 3-dehydroquinate dehydratase, irreversible (EC 4.2.1.10), encoded by WP_013248997.1.
- 3-Dehydroshikimate + H+ + NADPH <-> NADP+ + Shikimate in the cytosol. Shikimate dehydrogenase (EC 1.1.1.282), encoded by WP_013247049.1.
- ATP + Shikimate -> ADP + H+ + Shikimate 5-phosphate in the cytosol. Shikimate kinase (EC 2.7.1.71), encoded by WP_013247050.1.
- Phosphoenolpyruvate + Shikimate 5-phosphate <-> 5-O-(1-Carboxyvinyl)-3-phosphoshikimate + Phosphate in the cytosol. 3-phosphoshikimate 1-carboxyvinyltransferase (EC 2.5.1.19), encoded by WP_013247026.1.
- 5-O-(1-Carboxyvinyl)-3-phosphoshikimate -> Chorismate + Phosphate in the cytosol. Chorismate synthase (EC 4.2.3.5), encoded by WP_013247999.1.
- Chorismate + L-Glutamine -> Anthranilate + L-Glutamate + H+ + Pyruvate in the cytosol. Anthranilate synthase (EC 4.1.3.27), encoded by WP_013246859.1 or WP_013247012.1 or (WP_013248582.1 and WP_013248583.1).
- Anthranilate + 5-Phospho-alpha-D-ribose 1-diphosphate -> Diphosphate + N-(5-Phospho-D-ribosyl)anthranilate in the cytosol. Anthranilate phosphoribosyltransferase (EC 2.4.2.18), encoded by WP_013247012.1 or WP_041187212.1.
- N-(5-Phospho-D-ribosyl)anthranilate -> 1-(2-Carboxyphenylamino)-1-deoxy-D-ribulose 5-phosphate in the cytosol. Phosphoribosylanthranilate isomerase (irreversible) (EC 5.3.1.24), encoded by WP_013248587.1.
- 1-(2-Carboxyphenylamino)-1-deoxy-D-ribulose 5-phosphate + H+ -> C'-(3-Indolyl)-glycerol 3-phosphate + CO2 + H2O in the cytosol. Indole-3-glycerol-phosphate synthase (EC 4.1.1.48), encoded by WP_013248585.1.
- C'-(3-Indolyl)-glycerol 3-phosphate + L-Serine -> Glyceraldehyde 3-phosphate + H2O + L-Tryptophan in the cytosol. Tryptophan synthase (indoleglycerol phosphate) (EC 4.2.1.20), encoded by WP_013248588.1 and WP_013248589.1.
- C'-(3-Indolyl)-glycerol 3-phosphate -> Glyceraldehyde 3-phosphate + Indole in the cytosol. Tryptophan synthase (indoleglycerol phosphate) (EC 4.2.1.20), encoded by WP_013248589.1.
- Indole + L-Serine -> H2O + L-Tryptophan in the cytosol. Tryptophan synthase (indole) (EC 4.2.1.20), encoded by WP_013248588.1.
- 2-Oxoglutarate + L-Phenylalanine <-> L-Glutamate + Phenylpyruvate in the cytosol. Phenylalanine transaminase (EC 2.6.1.9), encoded by WP_013247023.1 or WP_013247104.1 or WP_013247688.1 or WP_013249097.1 or WP_013250835.1 or WP_041186547.1.
- 2-Oxoglutarate + L-Tyrosine <-> 3-(4-Hydroxyphenyl)pyruvate + L-Glutamate in the cytosol. Tyrosine transaminase (EC 2.6.1.1, 2.6.1.5, 2.6.1.57), encoded by WP_013247023.1 or WP_013247104.1 or WP_013249097.1 or WP_013250835.1 or WP_041186547.1.
- Chorismate -> Prephenate in the cytosol. Chorismate mutase (EC 5.4.99.5), encoded by WP_013247022.1 or WP_013247024.1.
- NAD+ + Prephenate -> 3-(4-Hydroxyphenyl)pyruvate + CO2 + NADH in the cytosol. Prephenate dehydrogenase (EC 1.3.1.12), encoded by WP_041186867.1.
- H+ + Prephenate -> CO2 + H2O + Phenylpyruvate in the cytosol. Prephenate dehydratase (EC 4.2.1.91), encoded by WP_013247022.1.
- H+ + Indolepyruvate <-> CO2 + Indole 3 acetaldehyde in the cytosol. Indole 3 pyruvate decarboxylase (EC 4.1.1.74), encoded by WP_013248228.1.